# Mycolic acid biosynthesis - Rhodobacteraceae bacterium SC52
KEGG pathway faq00074
Organism: Rhodobacteraceae bacterium SC52 (Prokaryotes > Bacteria > Alphaproteobacteria > unclassified Paracoccaceae)
Genes are placed on KEGG's reference pathway by orthology. The organism may not use every step.
Only part of this genome's gene assignments is listed here.
Class: Metabolism > Lipid metabolism

Mycolic acids are alpha-alkyl, beta-hydroxy long-chain fatty acids, which are essential components of the cell walls of mycobacteria and related bacteria such as Nocardia and Rhodococcus. The structures of mycolic acids are composed of a meromycolic chain and an alpha-branch. Functional groups and carbon chain lengths vary depending on the genus, species and strain levels of bacteria. Corynebacteria also synthesize mycolic acids, called corynomycolic acids, which are shorter and less modified than mycobacterial mycolic acids. In mycobacteria, the biosynthetic pathway starts with de novo synthesis and elongation of fatty acids by FAS I and FAS II, respectively. FAS II products undergo further elongation, desaturation and modification to produce meromycolic acids, while carboxylation of very-long-chain acyl-CoA further elongated by FAS I yields carboxyacyl-CoA (alpha-branch). Mycolic beta-ketoester formed by condensation of the activated meromycolic chain and the carboxylated acyl chain, upon reduction, leads to the mature mycolate, TMM (trehalose monomycolate). Mycolyltransferase (Ag85) then catalyzes the transfer of a mycolate from TMM to the cell wall arabinogalactan and to other TMMs to form mAGP and TDM (trehalose dimycolate), respectively.

## Reactions
- Malonyl-CoA + Acyl-carrier protein => Malonyl-[acyl-carrier protein]. Malonyl-CoA + Acyl-carrier protein <=> CoA + Malonyl-[acyl-carrier protein] (R01626, EC 2.3.1.39). Catalysed by [acyl-carrier-protein] S-malonyltransferase: fabD (G5B39_07320).
- Apo-[acyl-carrier protein] => Acyl-carrier protein. CoA + Apo-[acyl-carrier protein] <=> Adenosine 3',5'-bisphosphate + Acyl-carrier protein (R01625, EC 2.7.8.7). Catalysed by holo-[acyl-carrier protein] synthase: G5B39_04515.
